Asparagine biosynthesis in Yimella cx-51

Genome GCF_017654605.1 (Actinomycetota); 1 of 2 orthologous groups present.

- AsnB, Asparagine synthetase B (glutamine-hydrolyzing) (COG0367; EC 6.3.5.4): J5M86_RS10440 (WP_188060412.1, 880 aa)
  L-aspartate + L-glutamine + ATP + H2O = L-asparagine + L-glutamate + AMP + diphosphate + H(+)
Not found in this genome: AsnA (COG2502)
